A6IEE5
Organism: Rattus norvegicus (translated from human by orthology)
Evidence: text mining, prediction, high-throughput screens or automatic expansion of pathway diagrams; not curated as such by hand
Identifier: A6IEE5

Text-mined or predicted regulation:
- Transcription factors without a cited paper, each regulates transcription of A6IEE5: A0A8I5ZMQ8, Fos, Foxa1, Hnf4a, Tal1, Zfp263 [PAZAR, DoRothEA confidence D]; Atf2 [ReMap, DoRothEA confidence D]; Egr1 [JASPAR, PAZAR, DoRothEA confidence C]